Organism: Sphingobacterium detergens. Proteins placed by automatic annotation (unreviewed entries).

Other members. Genes: lspA (DFQ12_4951, A0A420AJ24)

Pathway: lipoprotein biosynthesis (signal peptide cleavage) (protein modification) in Sphingobacterium detergens.
